Ribosome - Pseudochaenichthys georgianus (South Georgia icefish)
KEGG pathway pgeo03010
Organism: Pseudochaenichthys georgianus (South Georgia icefish) (Eukaryotes > Animals > Fishes > other Teleostei)
The steps and any description are KEGG's general ones. This genome's genes are matched to them by orthology.
Class: Genetic Information Processing > Translation

Genes:
- 117440881: 18S ribosomal RNA [K01979]
- mrpl1 (117452546): large subunit ribosomal protein L1 [K02863]
- mrpl10 (117464503): large subunit ribosomal protein L10 [K02864]
- rpl10a (117449287): large subunit ribosomal protein L10Ae [K02865]
- rpl10 (117449860): large subunit ribosomal protein L10e [K02866]
- mrpl11 (117453320): large subunit ribosomal protein L11 [K02867]
- rpl11 (117454991): large subunit ribosomal protein L11e [K02868]
- rpl12 (117462989): large subunit ribosomal protein L12e [K02870]
- mrpl13 (117461121): large ribosomal subunit protein uL13m [K02871]
- rpl13a (117442314): large subunit ribosomal protein L13Ae [K02872]
- 117442315: large subunit ribosomal protein L13Ae [K02872]
- rpl13 (117439971): large subunit ribosomal protein L13e [K02873]
- mrpl14 (117459907): large subunit ribosomal protein L14 [K02874]
- 117454895: LOW QUALITY PROTEIN: large ribosomal subunit protein eL14-like [K02875]
- mrpl15 (117466115): large subunit ribosomal protein L15 [K02876]
- rpl15 (117443442): large subunit ribosomal protein L15e [K02877]
- mrpl16 (117463170): large subunit ribosomal protein L16 [K02878]
- mrpl17 (117461269): large subunit ribosomal protein L17 [K02879]
- mrpl18 (117454023): large subunit ribosomal protein L18 [K02881]
- rpl18a (117440774): large subunit ribosomal protein L18Ae [K02882]
- rpl18 (117460665): large subunit ribosomal protein L18e [K02883]
- rpl19 (117450763): large subunit ribosomal protein L19e [K02885]
- 117465245: large subunit ribosomal protein L19e [K02885]
- mrpl2 (117460197): large subunit ribosomal protein L2 [K02886]
- mrpl20 (117446196): large subunit ribosomal protein L20 [K02887]
- mrpl21 (117454061): large subunit ribosomal protein L21 [K02888]
- rpl21 (117465707): large subunit ribosomal protein L21e [K02889]
- mrpl22 (117458712): large subunit ribosomal protein L22 [K02890]
- rpl22 (117446636): large subunit ribosomal protein L22e [K02891]
- 117448664: large subunit ribosomal protein L22e [K02891]
- rpl22l1 (117465768): large subunit ribosomal protein L22e [K02891]
- mrpl23 (117448198): large subunit ribosomal protein L23 [K02892]
- rpl23a (117458558): large subunit ribosomal protein L23Ae [K02893]
- rpl23 (117451574): large subunit ribosomal protein L23e [K02894]
- mrpl24 (117455164): large subunit ribosomal protein L24 [K02895]
- rsl24d1 (117447781): large subunit ribosomal protein L24e [K02896]
- rpl24 (117467080): large subunit ribosomal protein L24e [K02896]
- rpl26 (117453567): large subunit ribosomal protein L26e [K02898]
- 117439313: large subunit ribosomal protein L27 [K02899]
- rpl27a (117443008): large subunit ribosomal protein L27Ae [K02900]
- rpl27 (117451575): large subunit ribosomal protein L27e [K02901]
- mrpl28 (117457380): large subunit ribosomal protein L28 [K02902]
- rpl28 (117456473): large subunit ribosomal protein L28e [K02903]
- mrpl3 (117455187): large subunit ribosomal protein L3 [K02906]
- mrpl30 (117466486): large subunit ribosomal protein L30 [K02907]
- rpl30 (117454654): large subunit ribosomal protein L30e [K02908]
- rpl31 (117459842): large subunit ribosomal protein L31e [K02910]
- mrpl32 (117460979): large subunit ribosomal protein L32 [K02911]
- rpl32 (117449268): large subunit ribosomal protein L32e [K02912]
- mrpl33 (117467612): large subunit ribosomal protein L33 [K02913]
- mrpl34 (117462082): large subunit ribosomal protein L34 [K02914]
- rpl34 (117463719): large subunit ribosomal protein L34e [K02915]
- mrpl35 (117467588): large subunit ribosomal protein L35 [K02916]
- mrpl36 (117455175): large subunit ribosomal protein L36 [K02919]
- rpl36 (117445451): large subunit ribosomal protein L36e [K02920]
- rpl37a (117462374): large subunit ribosomal protein L37Ae [K02921]
- rpl37 (117443662): large subunit ribosomal protein L37e [K02922]
- rpl38 (117465241): large subunit ribosomal protein L38e [K02923]
- rpl39 (117453799): large subunit ribosomal protein L39e [K02924]
- 117450842: large subunit ribosomal protein L3e [K02925]
- rpl3 (117451240): large subunit ribosomal protein L3e [K02925]
- mrpl4 (117451163): large subunit ribosomal protein L4 [K02926]
- uba52 (117445076): ubiquitin-large subunit ribosomal protein L40e [K02927]
- rpl36a (117454432): large subunit ribosomal protein L44e [K02929]
- rpl4 (117447862): large subunit ribosomal protein L4e [K02930]
- rpl6 (117452200): large subunit ribosomal protein L6e [K02934]
- mrpl12 (117451158): large subunit ribosomal protein L7/L12 [K02935]
- 117456599: large subunit ribosomal protein L7Ae [K02936]
- 117465559: LOW QUALITY PROTEIN: large ribosomal subunit protein uL30-like [K02937]
- rpl8 (117466944): large subunit ribosomal protein L8e [K02938]
- mrpl9 (117455080): large subunit ribosomal protein L9 [K02939]
- rpl9 (117445225): large subunit ribosomal protein L9e [K02940]
- rplp0 (117447074): large subunit ribosomal protein LP0 [K02941]
- rplp1 (117455179): large subunit ribosomal protein LP1 [K02942]
- 117444099: large subunit ribosomal protein LP2 [K02943]
- rplp2a (117446872): large subunit ribosomal protein LP2 [K02943]
- rps10 (117446086): small subunit ribosomal protein S10e [K02947]
- mrps11 (117466491): small subunit ribosomal protein S11 [K02948]
- mrps12 (117443252): small subunit ribosomal protein S12 [K02950]
- rps12 (117439873): small subunit ribosomal protein S12e [K02951]
- rps13 (117447874): small subunit ribosomal protein S13e [K02953]
- mrps14 (117462429): small subunit ribosomal protein S14 [K02954]
- rps14 (117440882): small subunit ribosomal protein S14e [K02955]
- mrps15 (117461043): small subunit ribosomal protein S15 [K02956]
- rps15a (117454750): small subunit ribosomal protein S15Ae [K02957]
- rps15 (117462080): small subunit ribosomal protein S15e [K02958]
- mrps16 (117446833): small subunit ribosomal protein S16 [K02959]
- rps16 (117439354): small subunit ribosomal protein S16e [K02960]
- mrps17 (117458470): small subunit ribosomal protein S17 [K02961]
- mrps18a (117439511): small subunit ribosomal protein S18 [K02963]
- rps18 (117455027): small subunit ribosomal protein S18e [K02964]
- rps19 (117461451): small subunit ribosomal protein S19e [K02966]
- mrps2 (117456612): small subunit ribosomal protein S2 [K02967]
- rps20 (117465769): small subunit ribosomal protein S20e [K02969]
- mrps21 (117455256): small subunit ribosomal protein S21 [K02970]
- rps21 (117448991): small subunit ribosomal protein S21e [K02971]
- rps23 (117446834): small subunit ribosomal protein S23e [K02973]
- rps24 (117460166): small subunit ribosomal protein S24e [K02974]
- 117446658: small subunit ribosomal protein S26e [K02976]
- rps27a (117459819): ubiquitin-ribosomal protein eS31 fusion protein [K02977]
- 117445755: small subunit ribosomal protein S27e [K02978]
- 117448060: small subunit ribosomal protein S27e [K02978]
- rps27.1 (117455611): small subunit ribosomal protein S27e [K02978]
- rps27.2 (117461236): small subunit ribosomal protein S27e [K02978]
- rps28 (117462085): small subunit ribosomal protein S28e [K02979]
- rps29 (117439930): small subunit ribosomal protein S29e [K02980]
- rps2 (117450852): small subunit ribosomal protein S2e [K02981]
- faua (117439728): small subunit ribosomal protein S30e [K02983]
- rps3a (117448697): small subunit ribosomal protein S3Ae [K02984]
- rps3 (117457323): small subunit ribosomal protein S3e [K02985]
- mrps5 (117460035): small subunit ribosomal protein S5 [K02988]
- rps5 (117455151): small subunit ribosomal protein S5e [K02989]
- mrps6 (117459910): small subunit ribosomal protein S6 [K02990]
- rps6 (117447173): small subunit ribosomal protein S6e [K02991]
- mrps7 (117451317): small subunit ribosomal protein S7 [K02992]
- rps7 (117443030): small subunit ribosomal protein S7e [K02993]
- rps8a (117462266): small subunit ribosomal protein S8e [K02995]
- 117462614: small subunit ribosomal protein S8e [K02995]
- rps9 (117460838): small subunit ribosomal protein S9e [K02997]
- rack1 (117454233): small ribosomal subunit protein RACK1 [K14753]
- mrpl58 (117464705): peptidyl-tRNA hydrolase ICT1 (large subunit ribosomal protein L58) [K15033; EC 3.1.1.29]
- aurkaip1 (117449656): small ribosomal subunit protein mS38 [K16830]
- mrps22 (117457398): small subunit ribosomal protein S22 [K17401]
- mrps23 (117457545): small subunit ribosomal protein S23 [K17402]
- mrps24 (117456243): small subunit ribosomal protein S24 [K17403]
- mrps25 (117449091): small subunit ribosomal protein S25 [K17404]
- mrps26 (117468078): small subunit ribosomal protein S26 [K17405]
- mrps27 (117452452): small subunit ribosomal protein S27 [K17406]
- dap3 (117461593): small subunit ribosomal protein S29 [K17408]
- mrps30 (117452957): small subunit ribosomal protein S30 [K17409]
- mrps31 (117458030): small subunit ribosomal protein S31 [K17410]
- mrps33 (117439106): small subunit ribosomal protein S33 [K17411]
- mrps34 (117451242): small subunit ribosomal protein S34 [K17412]
- mrps35 (117448708): small subunit ribosomal protein S35 [K17413]
- kgd4 (117452090): small subunit ribosomal protein S36 [K17414]
- mrpl37 (117462299): large subunit ribosomal protein L37 [K17418]
- mrpl38 (117464873): large subunit ribosomal protein L38 [K17419]
- mrpl39 (117456487): large subunit ribosomal protein L39 [K17420]
- mrpl41 (117452527): large subunit ribosomal protein L41 [K17422]
- mrpl42 (117439200): large subunit ribosomal protein L42 [K17423]
- mrpl43 (117464685): large subunit ribosomal protein L43 [K17424]
- mrpl44 (117457354): large subunit ribosomal protein L44 [K17425; EC 3.1.26.-]
- mrpl46 (117464354): large subunit ribosomal protein L46 [K17427]
- mrpl47 (117445625): large subunit ribosomal protein L47 [K17428]
- mrpl48 (117463370): large subunit ribosomal protein L48 [K17429]
- mrpl49 (117449697): large subunit ribosomal protein L49 [K17430]
- mrpl52 (117463856): large subunit ribosomal protein L52 [K17433]
- mrpl54 (117445551): large subunit ribosomal protein L54 [K17435]
- mrpl55 (117445647): large subunit ribosomal protein L55 [K17436]
- ptcd3 (117453889): pentatricopeptide repeat domain-containing protein 3 (small subunit ribosomal protein S39) [K17659]
- rrnS (67284279): mitochondrial 12S ribosomal RNA [K26191]
- rrnL (67284281): mitochondrial 16S ribosomal RNA [K26192]
